Lipoprotein biosynthesis (signal peptide cleavage) in Sphingobacterium alkalisoli

Class: Protein modification. Proteins placed by automatic annotation (unreviewed entries).

Other members. Genes: lspA (FAZ19_04950, A0A4U0H9Y6)
